A KEGG organism pathway
Organism: Ectobacillus sp. JY-23 (Prokaryotes > Bacteria > Bacilli > Ectobacillus)
The steps and any description are KEGG's general ones. This genome's genes are matched to them by orthology.

Reaction sequence 1 (genes listed for only part of it)
Step 1: L-Aspartate => 4-Phospho-L-aspartate. ATP + L-Aspartate <=> ADP + 4-Phospho-L-aspartate (R00480, EC 2.7.2.4). Catalysed by aspartate kinase: dapG (MUG87_05740), MUG87_17545.
Step 2: 4-Phospho-L-aspartate => L-Aspartate 4-semialdehyde. L-Aspartate 4-semialdehyde + Orthophosphate + NADP+ <=> 4-Phospho-L-aspartate + NADPH + H+ (R02291, EC 1.2.1.11). Catalysed by aspartate-semialdehyde dehydrogenase: asd (MUG87_05745).
Step 3: L-Aspartate 4-semialdehyde => (2S,4S)-4-Hydroxy-2,3,4,5-tetrahydrodipicolinate. L-Aspartate 4-semialdehyde + Pyruvate <=> (2S,4S)-4-Hydroxy-2,3,4,5-tetrahydrodipicolinate + H2O (R10147, EC 4.3.3.7). Catalysed by 4-hydroxy-tetrahydrodipicolinate synthase: dapA (MUG87_05735).
Step 4: (2S,4S)-4-Hydroxy-2,3,4,5-tetrahydrodipicolinate => 2,3,4,5-Tetrahydrodipicolinate. 2,3,4,5-Tetrahydrodipicolinate + NAD+ + H2O <=> (2S,4S)-4-Hydroxy-2,3,4,5-tetrahydrodipicolinate + NADH + H+ (R04198, EC 1.17.1.8). Catalysed by 4-hydroxy-tetrahydrodipicolinate reductase: dapB (MUG87_04835). Alternatively: 2,3,4,5-Tetrahydrodipicolinate + NADP+ + H2O <=> (2S,4S)-4-Hydroxy-2,3,4,5-tetrahydrodipicolinate + NADPH + H+ (R04199, EC 1.17.1.8). Catalysed by 4-hydroxy-tetrahydrodipicolinate reductase: dapB.
Step 5: 2,3,4,5-Tetrahydrodipicolinate => N-Acetyl-L-2-amino-6-oxopimelate. 2,3,4,5-Tetrahydrodipicolinate + Acetyl-CoA + H2O <=> N-Acetyl-L-2-amino-6-oxopimelate + CoA (R04364, EC 2.3.1.89). Catalysed by tetrahydrodipicolinate N-acetyltransferase: dapD (MUG87_06675).
Step 6: N-Acetyl-L-2-amino-6-oxopimelate => N6-Acetyl-LL-2,6-diaminoheptanedioate. Reaction R04467. No gene is listed for this step.
Step 7: N6-Acetyl-LL-2,6-diaminoheptanedioate <=> LL-2,6-Diaminoheptanedioate. N6-Acetyl-LL-2,6-diaminoheptanedioate + H2O <=> Acetate + LL-2,6-Diaminoheptanedioate (R02733, EC 3.5.1.47). Catalysed by N-acetyldiaminopimelate deacetylase: MUG87_06670.
Step 8: LL-2,6-Diaminoheptanedioate <=> meso-2,6-Diaminoheptanedioate (R02735, EC 5.1.1.7). Catalysed by diaminopimelate epimerase: dapF (MUG87_10340).
Step 9: meso-2,6-Diaminoheptanedioate => L-Lysine. meso-2,6-Diaminoheptanedioate <=> L-Lysine + CO2 (R00451, EC 4.1.1.20). Catalysed by diaminopimelate decarboxylase: lysA (MUG87_03700), lysA (MUG87_08285).

Reaction sequence 2 (genes listed for only part of it)
Step 1: L-Aspartate => 4-Phospho-L-aspartate. Reaction R00480 (dapG, MUG87_17545), as in step 1 of reaction sequence 1.
Step 2: 4-Phospho-L-aspartate => L-Aspartate 4-semialdehyde. Reaction R02291 (asd), as in step 2 of reaction sequence 1.
Step 3: L-Aspartate 4-semialdehyde => (2S,4S)-4-Hydroxy-2,3,4,5-tetrahydrodipicolinate. Reaction R10147 (dapA), as in step 3 of reaction sequence 1.
Step 4: (2S,4S)-4-Hydroxy-2,3,4,5-tetrahydrodipicolinate => 2,3,4,5-Tetrahydrodipicolinate. Reaction R04198 (dapB), as in step 4 of reaction sequence 1. Alternatively: Reaction R04199 (dapB), as in step 4 of reaction sequence 1.
Step 5: 2,3,4,5-Tetrahydrodipicolinate => N-Succinyl-2-L-amino-6-oxoheptanedioate. Reaction R04365. No gene is listed for this step.
Step 6: N-Succinyl-2-L-amino-6-oxoheptanedioate <=> N-Succinyl-LL-2,6-diaminoheptanedioate. N-Succinyl-LL-2,6-diaminoheptanedioate + 2-Oxoglutarate <=> N-Succinyl-2-L-amino-6-oxoheptanedioate + L-Glutamate (R04475, EC 2.6.1.17). Catalysed by acetylornithine/N-succinyldiaminopimelate aminotransferase: MUG87_07265.
Step 7: N-Succinyl-LL-2,6-diaminoheptanedioate => LL-2,6-Diaminoheptanedioate. N-Succinyl-LL-2,6-diaminoheptanedioate + H2O <=> Succinate + LL-2,6-Diaminoheptanedioate (R02734, EC 3.5.1.18). Catalysed by succinyl-diaminopimelate desuccinylase: pepV (MUG87_09750).
Step 8: LL-2,6-Diaminoheptanedioate <=> meso-2,6-Diaminoheptanedioate. Reaction R02735 (dapF), as in step 8 of reaction sequence 1.
Step 9: meso-2,6-Diaminoheptanedioate => L-Lysine. Reaction R00451 (lysA), as in step 9 of reaction sequence 1.

Further reactions
* meso-2,6-Diaminoheptanedioate => UDP-N-acetylmuramoyl-L-alanyl-gamma-D-glutamyl-meso-2,6-diaminopimelate. ATP + UDP-N-acetylmuramoyl-L-alanyl-D-glutamate + meso-2,6-Diaminoheptanedioate <=> ADP + Orthophosphate + UDP-N-acetylmuramoyl-L-alanyl-gamma-D-glutamyl-meso-2,6-diaminopimelate (R02788, EC 6.3.2.13). Catalysed by UDP-N-acetylmuramoyl-L-alanyl-D-glutamate--2,6-diaminopimelate ligase: MUG87_06345.
* UDP-N-acetylmuramoyl-L-alanyl-gamma-D-glutamyl-meso-2,6-diaminopimelate => UDP-N-acetylmuramoyl-L-alanyl-D-glutamyl-6-carboxy-L-lysyl-D-alanyl-D-alanine. ATP + UDP-N-acetylmuramoyl-L-alanyl-gamma-D-glutamyl-meso-2,6-diaminopimelate + D-Alanyl-D-alanine <=> ADP + Orthophosphate + UDP-N-acetylmuramoyl-L-alanyl-D-glutamyl-6-carboxy-L-lysyl-D-alanyl-D-alanine (R04617, EC 6.3.2.10). Catalysed by UDP-N-acetylmuramoyl-tripeptide--D-alanyl-D-alanine ligase: MUG87_13665.
* L-Homoserine <=> L-Aspartate 4-semialdehyde. L-Homoserine + NAD+ <=> L-Aspartate 4-semialdehyde + NADH + H+ (R01773, EC 1.1.1.3). Catalysed by homoserine dehydrogenase: MUG87_12105.
* L-Homoserine <=> L-Aspartate 4-semialdehyde. L-Homoserine + NADP+ <=> L-Aspartate 4-semialdehyde + NADPH + H+ (R01775, EC 1.1.1.3). Catalysed by homoserine dehydrogenase: MUG87_12105.

Other genes on the map
* MUG87_06785: aminotransferase

This pathway is Lysine biosynthesis - Ectobacillus sp. JY-23.
KEGG pathway ecto00300
Class: Metabolism > Amino acid metabolism

Modules complete in this genome
* Lysine biosynthesis, acetyl-DAP pathway, aspartate => lysine (M00525)
